L-arginine biosynthesis in Acidihalobacter yilgarnensis

Class: Amino-acid biosynthesis. Proteins placed by automatic annotation (unreviewed entries).

Sub-pathway: N(2)-acetyl-L-ornithine from L-glutamate
Step 1 of 4: amino-acid N-acetyltransferase (EC 2.3.1.1). Genes: argA (BI364_04000, A0A1D8ILB5)
  L-glutamate + acetyl-CoA = N-acetyl-L-glutamate + CoA + H(+) [RHEA:24292]
Step 1 of 4: amino-acid N-acetyltransferase (EC 2.3.1.1); glutamate N-acetyltransferase (EC 2.3.1.35). Genes: argJ (BI364_14485, A0A1D8IR92)
  L-glutamate + acetyl-CoA = N-acetyl-L-glutamate + CoA + H(+) [RHEA:24292]
  N(2)-acetyl-L-ornithine + L-glutamate = N-acetyl-L-glutamate + L-ornithine [RHEA:15349]
Step 2 of 4: acetylglutamate kinase (EC 2.7.2.8). Genes: argB (BI364_00575, A0A1D8IJR6)
  N-acetyl-L-glutamate + ATP = N-acetyl-L-glutamyl 5-phosphate + ADP [RHEA:14629]
Step 3 of 4: N-acetyl-gamma-glutamyl-phosphate reductase (EC 1.2.1.38). Genes: argC (BI364_03645, A0A1D8ILB3)
  N-acetyl-L-glutamate 5-semialdehyde + phosphate + NADP(+) = N-acetyl-L-glutamyl 5-phosphate + NADPH + H(+) [RHEA:21588]
Step 4 of 4: acetylornithine transaminase (EC 2.6.1.11). Genes: argD (BI364_03860, A0A1D8ILA7)
  N(2)-acetyl-L-ornithine + 2-oxoglutarate = N-acetyl-L-glutamate 5-semialdehyde + L-glutamate [RHEA:18049]

Sub-pathway: carbamoyl phosphate from bicarbonate
Step 1 of 1: carbamoyl-phosphate synthase (glutamine-hydrolyzing) (EC 6.3.5.5). Genes: carA (BI364_05705, A0A1D8ISW4)
  hydrogencarbonate + L-glutamine + 2 ATP + H2O = carbamoyl phosphate + L-glutamate + 2 ADP + phosphate + 2 H(+) [RHEA:18633]
  L-glutamine + H2O = L-glutamate + NH4(+) [RHEA:15889]
Step 1 of 1: carbamoyl-phosphate synthase (glutamine-hydrolyzing) (EC 6.3.5.5); carbamoyl-phosphate synthase (ammonia) (EC 6.3.4.16). Genes: carB (BI364_05710, A0A1D8IM33)
  hydrogencarbonate + L-glutamine + 2 ATP + H2O = carbamoyl phosphate + L-glutamate + 2 ADP + phosphate + 2 H(+) [RHEA:18633]
  hydrogencarbonate + NH4(+) + 2 ATP = carbamoyl phosphate + 2 ADP + phosphate + 2 H(+) [RHEA:18029]

Sub-pathway: L-arginine from L-ornithine and carbamoyl phosphate
Step 2 of 3: argininosuccinate synthase (EC 6.3.4.5). Genes: argG (BI364_03920, A0A1D8ISN7)
  L-citrulline + L-aspartate + ATP = 2-(N(omega)-L-arginino)succinate + AMP + diphosphate + H(+) [RHEA:10932]
Step 3 of 3: argininosuccinate lyase (EC 4.3.2.1). Genes: argH (BI364_00090, A0A1D8ISP5)
  2-(N(omega)-L-arginino)succinate = fumarate + L-arginine [RHEA:24020]
